DUMP biosynthesis in Eremomyces bilateralis CBS 781.70

Class: Pyrimidine metabolism. Proteins placed by automatic annotation (unreviewed entries).

Sub-pathway: dUMP from dCTP (dUTP route)
Step 2 of 2: dUTP diphosphatase (EC 3.6.1.23). Genes: P152DRAFT_433715 (A0A6G1G7J8)
  dUTP + H2O = dUMP + diphosphate + H(+) [RHEA:10248]
